Pyruvate fermentation to lactate in Schaalia turicensis ACS-279-V-Col4

Class: Fermentation. Proteins placed by automatic annotation (unreviewed entries).

Sub-pathway: (S)-lactate from pyruvate
Step 1 of 1: L-lactate dehydrogenase (EC 1.1.1.27). Genes: ldh (HMPREF9241_01502, K0YP12)
  (S)-lactate + NAD(+) = pyruvate + NADH + H(+) [RHEA:23444]
